Organism: Epidermidibacterium keratini EPI-7, genome GCF_009834025.1 (Actinomycetota); 7 of 16 orthologous groups of one pathway present.

- RpoA, DNA-directed RNA polymerase, alpha subunit/40 kD subunit (COG0202): EK0264_RS14640 (WP_159546538.1, 354 aa)
- RpoB, DNA-directed RNA polymerase, beta subunit/140 kD subunit (COG0085): EK0264_RS05040 (WP_318825936.1, 1136 aa)
- RpoC, DNA-directed RNA polymerase, beta' subunit/160 kD subunit (COG0086): EK0264_RS05035 (WP_159543542.1, 1300 aa)
- RpoD, DNA-directed RNA polymerase, sigma subunit (sigma70/sigma32) (COG0568): EK0264_RS17810 (WP_159547071.1, 333 aa), EK0264_RS17845 (WP_225983964.1, 458 aa)
- RpoE, DNA-directed RNA polymerase specialized sigma subunit, sigma24 family (COG1595): EK0264_RS03460 (WP_159542941.1, 302 aa), EK0264_RS04580 (WP_159543384.1, 197 aa), EK0264_RS07440 (WP_159544295.1, 179 aa), EK0264_RS07955 (WP_159544478.1, 159 aa), EK0264_RS09490 (WP_225984233.1, 190 aa), EK0264_RS09905 (WP_159545186.1, 201 aa), EK0264_RS12575 (WP_159546123.1, 207 aa), EK0264_RS13055 (WP_159546266.1, 278 aa), EK0264_RS15335 (WP_159546660.1, 624 aa), EK0264_RS16100 (WP_159546796.1, 221 aa)
- RpoZ, DNA-directed RNA polymerase, subunit K/omega (COG1758): EK0264_RS00995 (WP_159542080.1, 86 aa)
- FliA, DNA-directed RNA polymerase specialized sigma subunit (COG1191): EK0264_RS10450 (WP_159545375.1, 252 aa), EK0264_RS14470 (WP_159546508.1, 266 aa)
Not found in this genome: RpoE (COG3343), RpoEps (COG5503), RpoF (COG1460), RpoN (COG1508), RPB5 (COG2012), RPB7 (COG1095), RPB9 (COG1594), RPB11 (COG1761), RPC10 (COG1996)

Pathway or system: RNA polymerase.
